Fatty acid biosynthesis - Nakaseomyces glabratus
KEGG pathway cgr00061
Organism: Nakaseomyces glabratus (Eukaryotes > Fungi > Ascomycetes > Saccharomycetes)
The steps and any description are KEGG's general ones. This genome's genes are matched to them by orthology.
Class: Metabolism > Lipid metabolism

## Fatty acid biosynthesis, elongation (module M00083, complete in this genome)
1) Acetyl-[acyl-carrier protein] + Malonyl-[acyl-carrier protein] => Acetoacetyl-[acp]. Acetyl-[acyl-carrier protein] + Malonyl-[acyl-carrier protein] <=> Acetoacetyl-[acp] + CO2 + Acyl-carrier protein (R04355, EC 2.3.1.179, 2.3.1.86). Catalysed by fatty acid synthase subunit alpha, fungi type: GVI51_E05841 (2887355); 3-oxoacyl-[acyl-carrier-protein] synthase II: GVI51_J02805 (2889743).
2) Acetoacetyl-[acp] <=> (3R)-3-Hydroxybutanoyl-[acyl-carrier protein]. (3R)-3-Hydroxybutanoyl-[acyl-carrier protein] + NADP+ <=> Acetoacetyl-[acp] + NADPH + H+ (R04533, EC 1.1.1.100, 2.3.1.86). Catalysed by 3-oxoacyl-[acyl-carrier protein] reductase: GVI51_M12969 (2891199); fatty acid synthase subunit alpha, fungi type: GVI51_E05841.
3) (3R)-3-Hydroxybutanoyl-[acyl-carrier protein] <=> But-2-enoyl-[acyl-carrier protein]. (3R)-3-Hydroxybutanoyl-[acyl-carrier protein] <=> But-2-enoyl-[acyl-carrier protein] + H2O (R04428, EC 2.3.1.86, 4.2.1.-). Catalysed by fatty acid synthase subunit beta, fungi type: GVI51_D00407 (2887100); 3-hydroxyacyl-thioester dehydratase, fungi type: GVI51_J10681 (2889513).
4) But-2-enoyl-[acyl-carrier protein] <=> Butyryl-[acp]. Butyryl-[acp] + NADP+ <=> But-2-enoyl-[acyl-carrier protein] + NADPH + H+ (R04430, EC 2.3.1.86, 1.3.1.-). Catalysed by fatty acid synthase subunit beta, fungi type: GVI51_D00407; mitochondrial enoyl-[acyl-carrier protein] reductase / trans-2-enoyl-CoA reductase: GVI51_B04257 (2886666).
5) Butyryl-[acp] + Malonyl-[acyl-carrier protein] => 3-Oxohexanoyl-[acp]. Butyryl-[acp] + Malonyl-[acyl-carrier protein] <=> 3-Oxohexanoyl-[acp] + CO2 + Acyl-carrier protein (R04952, EC 2.3.1.179, 2.3.1.86). Catalysed by fatty acid synthase subunit alpha, fungi type: GVI51_E05841; 3-oxoacyl-[acyl-carrier-protein] synthase II: GVI51_J02805.
6) 3-Oxohexanoyl-[acp] <=> (3R)-3-Hydroxyhexanoyl-[acyl-carrier protein]. (3R)-3-Hydroxyhexanoyl-[acyl-carrier protein] + NADP+ <=> 3-Oxohexanoyl-[acp] + NADPH + H+ (R04953, EC 1.1.1.100, 2.3.1.86). Catalysed by 3-oxoacyl-[acyl-carrier protein] reductase: GVI51_M12969; fatty acid synthase subunit alpha, fungi type: GVI51_E05841.
7) (3R)-3-Hydroxyhexanoyl-[acyl-carrier protein] <=> trans-Hex-2-enoyl-[acp]. (3R)-3-Hydroxyhexanoyl-[acyl-carrier protein] <=> trans-Hex-2-enoyl-[acp] + H2O (R04954, EC 2.3.1.86, 4.2.1.-). Catalysed by fatty acid synthase subunit beta, fungi type: GVI51_D00407; 3-hydroxyacyl-thioester dehydratase, fungi type: GVI51_J10681.
8) trans-Hex-2-enoyl-[acp] <=> Hexanoyl-[acp]. Hexanoyl-[acp] + NADP+ <=> trans-Hex-2-enoyl-[acp] + NADPH + H+ (R04956, EC 2.3.1.86, 1.3.1.-). Catalysed by fatty acid synthase subunit beta, fungi type: GVI51_D00407; mitochondrial enoyl-[acyl-carrier protein] reductase / trans-2-enoyl-CoA reductase: GVI51_B04257.
9) Hexanoyl-[acp] + Malonyl-[acyl-carrier protein] => 3-Oxooctanoyl-[acp]. Hexanoyl-[acp] + Malonyl-[acyl-carrier protein] <=> 3-Oxooctanoyl-[acp] + CO2 + Acyl-carrier protein (R04957, EC 2.3.1.179, 2.3.1.86). Catalysed by fatty acid synthase subunit alpha, fungi type: GVI51_E05841; 3-oxoacyl-[acyl-carrier-protein] synthase II: GVI51_J02805.
10) 3-Oxooctanoyl-[acp] <=> (3R)-3-Hydroxyoctanoyl-[acyl-carrier protein]. (3R)-3-Hydroxyoctanoyl-[acyl-carrier protein] + NADP+ <=> 3-Oxooctanoyl-[acp] + NADPH + H+ (R04536, EC 1.1.1.100, 2.3.1.86). Catalysed by 3-oxoacyl-[acyl-carrier protein] reductase: GVI51_M12969; fatty acid synthase subunit alpha, fungi type: GVI51_E05841.
11) (3R)-3-Hydroxyoctanoyl-[acyl-carrier protein] <=> trans-Oct-2-enoyl-[acp]. (3R)-3-Hydroxyoctanoyl-[acyl-carrier protein] <=> trans-Oct-2-enoyl-[acp] + H2O (R04537, EC 2.3.1.86, 4.2.1.-). Catalysed by fatty acid synthase subunit beta, fungi type: GVI51_D00407; 3-hydroxyacyl-thioester dehydratase, fungi type: GVI51_J10681.
12) trans-Oct-2-enoyl-[acp] <=> Octanoyl-[acp]. Octanoyl-[acp] + NADP+ <=> trans-Oct-2-enoyl-[acp] + NADPH + H+ (R04959, EC 2.3.1.86, 1.3.1.-). Catalysed by fatty acid synthase subunit beta, fungi type: GVI51_D00407; mitochondrial enoyl-[acyl-carrier protein] reductase / trans-2-enoyl-CoA reductase: GVI51_B04257.
13) Octanoyl-[acp] + Malonyl-[acyl-carrier protein] => 3-Oxodecanoyl-[acp]. Octanoyl-[acp] + Malonyl-[acyl-carrier protein] <=> 3-Oxodecanoyl-[acp] + CO2 + Acyl-carrier protein (R04960, EC 2.3.1.179, 2.3.1.86). Catalysed by fatty acid synthase subunit alpha, fungi type: GVI51_E05841; 3-oxoacyl-[acyl-carrier-protein] synthase II: GVI51_J02805.
14) 3-Oxodecanoyl-[acp] <=> (3R)-3-Hydroxydecanoyl-[acyl-carrier protein]. (3R)-3-Hydroxydecanoyl-[acyl-carrier protein] + NADP+ <=> 3-Oxodecanoyl-[acp] + NADPH (R04534, EC 1.1.1.100, 2.3.1.86). Catalysed by 3-oxoacyl-[acyl-carrier protein] reductase: GVI51_M12969; fatty acid synthase subunit alpha, fungi type: GVI51_E05841.
15) (3R)-3-Hydroxydecanoyl-[acyl-carrier protein] <=> trans-Dec-2-enoyl-[acp]. (3R)-3-Hydroxydecanoyl-[acyl-carrier protein] <=> trans-Dec-2-enoyl-[acp] + H2O (R04535, EC 2.3.1.86, 4.2.1.-). Catalysed by fatty acid synthase subunit beta, fungi type: GVI51_D00407; 3-hydroxyacyl-thioester dehydratase, fungi type: GVI51_J10681.
16) trans-Dec-2-enoyl-[acp] <=> Decanoyl-[acp]. Decanoyl-[acp] + NADP+ <=> trans-Dec-2-enoyl-[acp] + NADPH + H+ (R04962, EC 2.3.1.86, 1.3.1.-). Catalysed by fatty acid synthase subunit beta, fungi type: GVI51_D00407; mitochondrial enoyl-[acyl-carrier protein] reductase / trans-2-enoyl-CoA reductase: GVI51_B04257.
17) Decanoyl-[acp] + Malonyl-[acyl-carrier protein] => 3-Oxododecanoyl-[acp]. Decanoyl-[acp] + Malonyl-[acyl-carrier protein] <=> 3-Oxododecanoyl-[acp] + CO2 + Acyl-carrier protein (R04963, EC 2.3.1.179, 2.3.1.86). Catalysed by fatty acid synthase subunit alpha, fungi type: GVI51_E05841; 3-oxoacyl-[acyl-carrier-protein] synthase II: GVI51_J02805.
18) 3-Oxododecanoyl-[acp] <=> (3R)-3-Hydroxydodecanoyl-[acyl-carrier protein]. (3R)-3-Hydroxydodecanoyl-[acyl-carrier protein] + NADP+ <=> 3-Oxododecanoyl-[acp] + NADPH + H+ (R04964, EC 1.1.1.100, 2.3.1.86). Catalysed by 3-oxoacyl-[acyl-carrier protein] reductase: GVI51_M12969; fatty acid synthase subunit alpha, fungi type: GVI51_E05841.
19) (3R)-3-Hydroxydodecanoyl-[acyl-carrier protein] <=> trans-Dodec-2-enoyl-[acp]. (3R)-3-Hydroxydodecanoyl-[acyl-carrier protein] <=> trans-Dodec-2-enoyl-[acp] + H2O (R04965, EC 2.3.1.86, 4.2.1.-). Catalysed by fatty acid synthase subunit beta, fungi type: GVI51_D00407; 3-hydroxyacyl-thioester dehydratase, fungi type: GVI51_J10681.
20) trans-Dodec-2-enoyl-[acp] <=> Dodecanoyl-[acyl-carrier protein]. Dodecanoyl-[acyl-carrier protein] + NADP+ <=> trans-Dodec-2-enoyl-[acp] + NADPH + H+ (R04725, EC 2.3.1.86, 1.3.1.-). Catalysed by fatty acid synthase subunit beta, fungi type: GVI51_D00407; mitochondrial enoyl-[acyl-carrier protein] reductase / trans-2-enoyl-CoA reductase: GVI51_B04257.
21) Dodecanoyl-[acyl-carrier protein] + Malonyl-[acyl-carrier protein] => 3-Oxotetradecanoyl-[acp]. Dodecanoyl-[acyl-carrier protein] + Malonyl-[acyl-carrier protein] <=> 3-Oxotetradecanoyl-[acp] + CO2 + Acyl-carrier protein (R04726, EC 2.3.1.179, 2.3.1.86). Catalysed by fatty acid synthase subunit alpha, fungi type: GVI51_E05841; 3-oxoacyl-[acyl-carrier-protein] synthase II: GVI51_J02805.
22) 3-Oxotetradecanoyl-[acp] <=> (3R)-3-Hydroxytetradecanoyl-[acyl-carrier protein]. (3R)-3-Hydroxytetradecanoyl-[acyl-carrier protein] + NADP+ <=> 3-Oxotetradecanoyl-[acp] + NADPH + H+ (R04566, EC 1.1.1.100, 2.3.1.86). Catalysed by 3-oxoacyl-[acyl-carrier protein] reductase: GVI51_M12969; fatty acid synthase subunit alpha, fungi type: GVI51_E05841.
23) (3R)-3-Hydroxytetradecanoyl-[acyl-carrier protein] <=> trans-Tetradec-2-enoyl-[acp]. (3R)-3-Hydroxytetradecanoyl-[acyl-carrier protein] <=> trans-Tetradec-2-enoyl-[acp] + H2O (R04568, EC 2.3.1.86, 4.2.1.-). Catalysed by fatty acid synthase subunit beta, fungi type: GVI51_D00407; 3-hydroxyacyl-thioester dehydratase, fungi type: GVI51_J10681.
24) trans-Tetradec-2-enoyl-[acp] <=> Tetradecanoyl-[acp]. Tetradecanoyl-[acp] + NADP+ <=> trans-Tetradec-2-enoyl-[acp] + NADPH + H+ (R04967, EC 2.3.1.86, 1.3.1.-). Catalysed by fatty acid synthase subunit beta, fungi type: GVI51_D00407; mitochondrial enoyl-[acyl-carrier protein] reductase / trans-2-enoyl-CoA reductase: GVI51_B04257.
25) Tetradecanoyl-[acp] + Malonyl-[acyl-carrier protein] => 3-Oxohexadecanoyl-[acp]. Tetradecanoyl-[acp] + Malonyl-[acyl-carrier protein] <=> 3-Oxohexadecanoyl-[acp] + CO2 + Acyl-carrier protein (R04968, EC 2.3.1.179, 2.3.1.86). Catalysed by fatty acid synthase subunit alpha, fungi type: GVI51_E05841; 3-oxoacyl-[acyl-carrier-protein] synthase II: GVI51_J02805.
26) 3-Oxohexadecanoyl-[acp] <=> (3R)-3-Hydroxypalmitoyl-[acyl-carrier protein]. (3R)-3-Hydroxypalmitoyl-[acyl-carrier protein] + NADP+ <=> 3-Oxohexadecanoyl-[acp] + NADPH + H+ (R04543, EC 1.1.1.100, 2.3.1.86). Catalysed by 3-oxoacyl-[acyl-carrier protein] reductase: GVI51_M12969; fatty acid synthase subunit alpha, fungi type: GVI51_E05841.
27) (3R)-3-Hydroxypalmitoyl-[acyl-carrier protein] <=> trans-Hexadec-2-enoyl-[acp]. (3R)-3-Hydroxypalmitoyl-[acyl-carrier protein] <=> trans-Hexadec-2-enoyl-[acp] + H2O (R04544, EC 2.3.1.86, 4.2.1.-). Catalysed by fatty acid synthase subunit beta, fungi type: GVI51_D00407; 3-hydroxyacyl-thioester dehydratase, fungi type: GVI51_J10681.
28) trans-Hexadec-2-enoyl-[acp] <=> Hexadecanoyl-[acp]. Hexadecanoyl-[acp] + NADP+ <=> trans-Hexadec-2-enoyl-[acp] + NADPH + H+ (R04970, EC 2.3.1.86, 1.3.1.-). Catalysed by fatty acid synthase subunit beta, fungi type: GVI51_D00407; mitochondrial enoyl-[acyl-carrier protein] reductase / trans-2-enoyl-CoA reductase: GVI51_B04257.

## Fatty acid biosynthesis, initiation (module M00082, complete in this genome)
1) Acetyl-CoA <=> Malonyl-CoA. ATP + Acetyl-CoA + HCO3- <=> ADP + Orthophosphate + Malonyl-CoA (R00742, EC 6.4.1.2). Catalysed by acetyl-CoA carboxylase / biotin carboxylase 1: GVI51_L10725 (2891047).
2) Malonyl-CoA => Malonyl-[acyl-carrier protein]. Malonyl-CoA + Acyl-carrier protein <=> CoA + Malonyl-[acyl-carrier protein] (R01626, EC 2.3.1.39, 2.3.1.86). Catalysed by [acyl-carrier-protein] S-malonyltransferase: GVI51_J03971 (2889647); fatty acid synthase subunit beta, fungi type: GVI51_D00407.
3) From the substrate of step 1: Acetyl-CoA => Acetyl-[acyl-carrier protein]. Acetyl-CoA + Acyl-carrier protein <=> CoA + Acetyl-[acyl-carrier protein] (R01624, EC 2.3.1.86). Catalysed by fatty acid synthase subunit beta, fungi type: GVI51_D00407.
4) Acetyl-[acyl-carrier protein] + Malonyl-[acyl-carrier protein] => Acetoacetyl-[acp]. Reaction R04355 (GVI51_E05841, GVI51_J02805), as in step 1 of module M00083.

## Further reactions
- Hexadecanoic acid => Palmitoyl-CoA. ATP + Hexadecanoic acid + CoA <=> AMP + Palmitoyl-CoA + Diphosphate (R01280, EC 6.2.1.3). Catalysed by long-chain-fatty-acid---CoA ligase: GVI51_H09361 (2888759), GVI51_I09735 (2889275), GVI51_K07139 (2890400).
- Acyl-[acyl-carrier protein] + Malonyl-[acyl-carrier protein] => 3-Oxoacyl-[acyl-carrier protein]. Acyl-[acyl-carrier protein] + Malonyl-[acyl-carrier protein] <=> 3-Oxoacyl-[acyl-carrier protein] + CO2 + Acyl-carrier protein (R02768, EC 2.3.1.179). Catalysed by 3-oxoacyl-[acyl-carrier-protein] synthase II: GVI51_J02805.
- 3-Oxoacyl-[acyl-carrier protein] <=> (3R)-3-Hydroxyacyl-[acyl-carrier protein]. (3R)-3-Hydroxyacyl-[acyl-carrier protein] + NADP+ <=> 3-Oxoacyl-[acyl-carrier protein] + NADPH + H+ (R02767, EC 1.1.1.100). Catalysed by 3-oxoacyl-[acyl-carrier protein] reductase: GVI51_M12969.
- (3R)-3-Hydroxyacyl-[acyl-carrier protein] <=> trans-2,3-Dehydroacyl-[acyl-carrier protein]. (3R)-3-Hydroxyacyl-[acyl-carrier protein] <=> trans-2,3-Dehydroacyl-[acyl-carrier protein] + H2O (R10208, EC 4.2.1.-). Catalysed by 3-hydroxyacyl-thioester dehydratase, fungi type: GVI51_J10681.
- trans-2,3-Dehydroacyl-[acyl-carrier protein] <=> Acyl-[acyl-carrier protein]. Acyl-[acyl-carrier protein] + NADP+ <=> trans-2,3-Dehydroacyl-[acyl-carrier protein] + NADPH + H+ (R01404, EC 1.3.1.-). Catalysed by fatty acid synthase subunit beta, fungi type: GVI51_D00407; mitochondrial enoyl-[acyl-carrier protein] reductase / trans-2-enoyl-CoA reductase: GVI51_B04257.
- Hexadecanoyl-[acp] + Malonyl-[acyl-carrier protein] => 3-Oxostearoyl-[acp]. Hexadecanoyl-[acp] + Malonyl-[acyl-carrier protein] <=> 3-Oxostearoyl-[acp] + Acyl-carrier protein + CO2 (R07762, EC 2.3.1.179). Catalysed by 3-oxoacyl-[acyl-carrier-protein] synthase II: GVI51_J02805.
- 3-Oxostearoyl-[acp] <=> (3R)-3-Hydroxyoctadecanoyl-[acyl-carrier protein]. 3-Oxostearoyl-[acp] + NADPH + H+ <=> (3R)-3-Hydroxyoctadecanoyl-[acyl-carrier protein] + NADP+ (R07763, EC 1.1.1.100). Catalysed by 3-oxoacyl-[acyl-carrier protein] reductase: GVI51_M12969.
- Hexadecanoyl-[acp] => Palmitoyl-CoA. Hexadecanoyl-[acp] + CoA <=> Palmitoyl-CoA + Acyl-carrier protein (R10700, EC 2.3.1.86). Catalysed by fatty acid synthase subunit beta, fungi type: GVI51_D00407.
- Long-chain fatty acid => Long-chain acyl-CoA. ATP + Long-chain fatty acid + CoA <=> AMP + Diphosphate + Long-chain acyl-CoA (R00390, EC 6.2.1.3). Catalysed by long-chain-fatty-acid---CoA ligase: GVI51_H09361, GVI51_I09735, GVI51_K07139.
- Malonyl-CoA + Acetyl-CoA => Long-chain acyl-CoA. Acetyl-CoA + n Malonyl-CoA + 2n NADPH + 4n H+ <=> Long-chain acyl-CoA + n CoA + n CO2 + 2n NADP+ + n H2O (R05190, EC 2.3.1.86). Catalysed by fatty acid synthase subunit alpha, fungi type: GVI51_E05841; fatty acid synthase subunit beta, fungi type: GVI51_D00407.

## Other genes on the map
- ACP1 (2887165): ACP1 [K03955]
- GVI51_J04499 (2889450): uncharacterized protein [K03955]

## Compounds on the reference map, across all species
Acetyl-CoA; Malonyl-CoA; Palmitoyl-CoA; Acyl-[acyl-carrier protein]; Acyl-carrier protein; Hexadecanoic acid; Malonate; Long-chain fatty acid; 3-Oxoacyl-[acyl-carrier protein]; trans-2,3-Dehydroacyl-[acyl-carrier protein]; (9Z)-Octadecenoic acid; Oleoyl-[acyl-carrier protein]; Malonyl-[acyl-carrier protein]; (3R)-3-Hydroxyacyl-[acyl-carrier protein]; Octadecanoic acid; Decanoic acid; Dodecanoic acid; Long-chain acyl-CoA; Acetyl-[acyl-carrier protein]; Octadecanoyl-[acyl-carrier protein]; cis-Dec-3-enoyl-[acp]; But-2-enoyl-[acyl-carrier protein]; (3R)-3-Hydroxybutanoyl-[acyl-carrier protein]; (3R)-3-Hydroxydecanoyl-[acyl-carrier protein]; (3R)-3-Hydroxyoctanoyl-[acyl-carrier protein]; (3R)-3-Hydroxypalmitoyl-[acyl-carrier protein]; (3R)-3-Hydroxytetradecanoyl-[acyl-carrier protein]; Dodecanoyl-[acyl-carrier protein]; Acetoacetyl-[acp]; Butyryl-[acp]; 3-Oxohexanoyl-[acp]; (3R)-3-Hydroxyhexanoyl-[acyl-carrier protein]; trans-Hex-2-enoyl-[acp]; Hexanoyl-[acp]; 3-Oxooctanoyl-[acp]; trans-Oct-2-enoyl-[acp]; Octanoyl-[acp]; 3-Oxodecanoyl-[acp]; trans-Dec-2-enoyl-[acp]; Decanoyl-[acp]; 3-Oxododecanoyl-[acp]; (3R)-3-Hydroxydodecanoyl-[acyl-carrier protein]; trans-Dodec-2-enoyl-[acp]; 3-Oxotetradecanoyl-[acp]; trans-Tetradec-2-enoyl-[acp]; Tetradecanoyl-[acp]; 3-Oxohexadecanoyl-[acp]; trans-Hexadec-2-enoyl-[acp]; Hexadecanoyl-[acp]; Octanoic acid; Tetradecanoic acid; (9Z)-Hexadecenoic acid; 3-Oxostearoyl-[acp]; (3R)-3-Hydroxyoctadecanoyl-[acyl-carrier protein]; (2E)-Octadecenoyl-[acp]; Hexadecenoyl-[acyl-carrier protein]; Long-chain acyl-[acyl-carrier protein]; n-7 Unsaturated acyl-[acyl-carrier protein]

## Modules complete in this genome
- beta-Oxidation, acyl-CoA synthesis (M00086)
- Fatty acid biosynthesis, initiation (M00082)
- Fatty acid biosynthesis, elongation (M00083)
- Fatty acid biosynthesis in mitochondria, fungi (M00874)

## Related pathways
- Citrate cycle (TCA cycle); Fatty acid elongation; Fatty acid degradation; beta-Alanine metabolism; Glycerolipid metabolism; Glycerophospholipid metabolism; Pyruvate metabolism; Lipoic acid metabolism
